One subsystem of EMBL GEMs Komagataeibacter hansenii ATCC 23769, a genome-scale metabolic model of Komagataeibacter hansenii ATCC 23769: 3 reactions and 2 genes.
The model file names no subsystems; reactions are grouped by the subsystem or pathway that their identifiers have in BiGG, VMH, KEGG or MetaCyc, so a group may be only a fragment of its pathway.

- Choline + NAD+ → Betaine aldehyde + H+ + NADH in the cytosol. Choline dehydrogenase (EC 1.1.1.1), no gene assigned.
- D-Alanine + H2O + O2 → Hydrogen peroxide + Ammonium + Pyruvate in the cytosol. D amino acid oxidase (EC 1.4.3.3), encoded by WP_003621159.1.
- L-Alanine + Reduced glutathione → Cys-Gly + 5 L Glutamyl L alanine in the cytosol. G glutamyltransferase (EC 2.3.2.2), encoded by WP_003621223.1.

Genes: WP_003621159.1, WP_003621223.1

Subsystem: Other Amino Acid Metabolism